Entner-Doudoroff pathway in Actinacidiphila bryophytorum DS3

Genome GCF_024927965.1 (Actinomycetota); 1 of 1 orthologous groups present.

- Eda, 2-keto-3-deoxy-6-phosphogluconate aldolase (COG0800; EC 4.1.2.14): NYE86_RS08135 (WP_259438160.1, 210 aa), NYE86_RS24475 (WP_259440858.1, 207 aa)
